XMP biosynthesis via de novo pathway in Polycladomyces abyssicola

Class: Purine metabolism. Proteins placed by automatic annotation (unreviewed entries).

Sub-pathway: XMP from IMP
Step 1 of 1: IMP dehydrogenase (EC 1.1.1.205). Genes: guaB (JIR001_00100, A0A8D5UDQ9)
  IMP + NAD(+) + H2O = XMP + NADH + H(+) [RHEA:11708]
